Valine, leucine and isoleucine degradation in Marinibacterium profundimaris 22II1 22F33
Subsystem of EMBL GEMs Marinibacterium profundimaris 22II1 22F33, a genome-scale metabolic model of Marinibacterium profundimaris 22II1 22F33. It holds 4 reactions and 2 genes.
The model file names no subsystems; reactions are grouped by the subsystem or pathway that their identifiers have in BiGG, VMH, KEGG or MetaCyc, so a group may be only a fragment of its pathway.

- H2O + 2-Methylprop-2-enoyl-CoA => (S)-3-Hydroxyisobutyryl-CoA in the cytosol. 3-hydroxyacyl-CoA dehydratase (3-hydroxyisobutyryl-CoA) (mitochondria) (EC 4.2.1.17), no gene assigned.
- H2O + Trans-2-Methylbut-2-enoyl-CoA <=> (S)-3-Hydroxy-2-methylbutyryl-CoA in the cytosol. 2 Methylprop 2 enoyl CoA  2 Methylbut 2 enoyl CoA (EC 4.2.1.17), encoded by WP_088652159.1.
- NAD+ + (S)-3-Hydroxy-2-methylbutyryl-CoA <=> H+ + NADH + 2-Methyl-3-acetoacetyl-CoA in the cytosol. 3 hydroxyacyl CoA dehydrogenase  2 Methylacetoacetyl CoA (EC 1.1.1.35), no gene assigned.
- CoA + 2-Methyl-3-acetoacetyl-CoA => Acetyl-CoA + Propanoyl-CoA in the cytosol. 2-Methylacetyl-CoA thiolase (EC 2.3.1.9), encoded by WP_088650065.1.